Organism: Xanthobacter versatilis. Proteins placed by automatic annotation (unreviewed entries).

Other members. Genes: Xaut_0091 (A7IBF7), Xaut_0092 (A7IBF8), Xaut_0111 (A7IBH7)

Pathway: Fe-Mo cofactor biosynthesis (cofactor biosynthesis) in Xanthobacter versatilis.
